# O-Antigen repeat unit biosynthesis - Bacillus arachidis
KEGG pathway bard00542
Organism: Bacillus arachidis (Prokaryotes > Bacteria > Bacilli > Bacillus)
Projected from a reference pathway through KEGG orthologs, so not all of it need apply to this organism.
Class: Metabolism > Glycan biosynthesis and metabolism

O-antigen is a repetitive glycan polymer synthesized as the most variable part in the lipopolysaccharide (LPS) biosynthesis (map00541). Structural diversity of O-antigen repeat units results from genetic diversity as summarized here for completely sequenced Escherichia coli genomes, many of which are for pathogenic strains.

Genes:
- QRY57_25420: MraY family glycosyltransferase [K02851; EC 2.7.8.33, 2.7.8.35]
